Target: NAT16
Organism: Homo sapiens
Evidence: text mining, prediction, high-throughput screens or automatic expansion of pathway diagrams; not curated as such by hand
Identifier: Q8N8M0
Protein name: Histidine N-acetyltransferase

Text-mined or predicted regulation:
1. EGR1 (Early growth response protein 1) regulates transcription of NAT16 [PAZAR, DoRothEA confidence D; PMID 20690147]
2. Transcription factors without a cited paper, each regulates transcription of NAT16: CTCF, E2F1, FOS, FOXA1, MITF, PRDM14, TFAP2C [PAZAR, DoRothEA confidence D]

Intercellular roles and location: intracellular